7,8-dihydroneopterin triphosphate biosynthesis in Malurus cyaneus samueli

Class: Cofactor biosynthesis. Proteins placed by automatic annotation (unreviewed entries).

Sub-pathway: 7,8-dihydroneopterin triphosphate from GTP
Step 1 of 1: GTP cyclohydrolase I (EC 3.5.4.16). Genes: ENSMCSG00000002490.1 (A0A8C5T915)
  GTP + H2O = 7,8-dihydroneopterin 3'-triphosphate + formate + H(+) [RHEA:17473]
